Alpha-ribazole biosynthesis in Streptomyces hundungensis

Class: Nucleoside biosynthesis. Proteins placed by automatic annotation (unreviewed entries).

Sub-pathway: alpha-ribazole from 5,6-dimethylbenzimidazole
Step 1 of 2: nicotinate-nucleotide--dimethylbenzimidazole phosphoribosyltransferase (EC 2.4.2.21). Genes: cobT_1 (DWB77_05557, A0A387HKX0), cobT_2 (DWB77_06192, A0A387HR33)
  5,6-dimethylbenzimidazole + nicotinate beta-D-ribonucleotide = alpha-ribazole 5'-phosphate + nicotinate + H(+) [RHEA:11196]
